Organism: Cicer arietinum
Source: PlantRegMap
Method: promoter motif matches that lie in conserved elements or pass the FunTFBS conservation filter

Targets with a functional binding site (FunTFBS) (33):
LOC101488247, LOC101488824, LOC101488895, LOC101489220, LOC101489274, LOC101489543, LOC101491939, LOC101492337, LOC101493314, LOC101493660, LOC101493811, LOC101494265, LOC101494903, LOC101495722, LOC101497253, LOC101498700, LOC101499321, LOC101499661, LOC101500686, LOC101503553, LOC101504275, LOC101505037, LOC101505153, LOC101505882, LOC101507052,
LOC101508259, LOC101508290, LOC101511932, LOC101513281, LOC101514078, LOC101515715, LOC105851169, LOC105851170

Targets with a motif in a conserved element (104):
LOC101488391, LOC101488705, LOC101488953, LOC101489548, LOC101489735, LOC101489911, LOC101490189, LOC101490604, LOC101490628, LOC101490731, LOC101491211, LOC101491265, LOC101491370, LOC101491681, LOC101491787, LOC101491827, LOC101492096, LOC101492687, LOC101494771, LOC101495183, LOC101495204, LOC101495207, LOC101495466, LOC101496454, LOC101496869,
LOC101497117, LOC101497230, LOC101497315, LOC101497638, LOC101497708, LOC101498175, LOC101498740, LOC101498974, LOC101499400, LOC101499469, LOC101499721, LOC101499843, LOC101500159, LOC101500285, LOC101500512, LOC101500652, LOC101501068, LOC101501396, LOC101501602, LOC101501801, LOC101502070, LOC101502490, LOC101502708, LOC101502989, LOC101503257,
LOC101503495, LOC101503712, LOC101503932, LOC101504093, LOC101504117, LOC101504550, LOC101504994, LOC101506335, LOC101506393, LOC101507044, LOC101507266, LOC101508192, LOC101508245, LOC101508251, LOC101508414, LOC101510217, LOC101510249, LOC101510262, LOC101510794, LOC101511038, LOC101511262, LOC101511547, LOC101511553, LOC101511666, LOC101511812,
LOC101511847, LOC101512258, LOC101512527, LOC101512593, LOC101512677, LOC101512699, LOC101513006, LOC101513075, LOC101513237, LOC101513262, LOC101513691, LOC101513759, LOC101514182, LOC101514228, LOC101514536, LOC101514970, LOC101515116, LOC101515170, LOC101515253, LOC101515278, LOC101515290, LOC101515418, LOC105851161, LOC105851298, LOC105852256,
LOC105852402, LOC105853009, petG, TRNAD-GUC

Regulon: LOC101508876 targets
Product: transcription factor E2FC
